Methane metabolism - Schlesneria sp. DSM 10557
KEGG pathway schl00680
Organism: Schlesneria sp. DSM 10557 (Prokaryotes > Bacteria > Planctomycetota > Schlesneria)
The steps and any description are KEGG's general ones. This genome's genes are matched to them by orthology.
Only part of this genome's gene assignments is listed here.
Class: Metabolism > Energy metabolism

Serine biosynthesis, glycerate-3P => serine (module M00020, partly present)
Step 1: 3-Phospho-D-glycerate => 3-Phosphonooxypyruvate. 3-Phospho-D-glycerate + NAD+ <=> 3-Phosphonooxypyruvate + NADH + H+ (R01513, EC 1.1.1.95). Catalysed by D-3-phosphoglycerate dehydrogenase / 2-oxoglutarate reductase: QJS52_08165.
Step 2: 3-Phosphonooxypyruvate => O-Phospho-L-serine. O-Phospho-L-serine + 2-Oxoglutarate <=> 3-Phosphonooxypyruvate + L-Glutamate (R04173, EC 2.6.1.52). Catalysed by phosphoserine aminotransferase: serC (QJS52_03545).
Step 3: O-Phospho-L-serine => L-Serine. Reaction R00582.

Formaldehyde assimilation, ribulose monophosphate pathway (module M00345, partly present)
Step 1: D-Ribulose 5-phosphate + Formaldehyde => D-arabino-Hex-3-ulose 6-phosphate. Reaction R05338.
Step 2: D-arabino-Hex-3-ulose 6-phosphate => D-Fructose 6-phosphate. Reaction R05339.
Step 3: D-Fructose 6-phosphate => D-Fructose 1,6-bisphosphate. ATP + D-Fructose 6-phosphate <=> ADP + D-Fructose 1,6-bisphosphate (R00756, EC 2.7.1.11). Catalysed by ATP-dependent phosphofructokinase / diphosphate-dependent phosphofructokinase: QJS52_16530.
Step 4: D-Fructose 1,6-bisphosphate <=> D-Glyceraldehyde 3-phosphate. D-Fructose 1,6-bisphosphate <=> Glycerone phosphate + D-Glyceraldehyde 3-phosphate (R01068, EC 4.1.2.13). Catalysed by fructose-bisphosphate aldolase, class II: fba (QJS52_09270).

Further reactions
- Glycine => L-Serine. 5,10-Methylenetetrahydrofolate + Glycine + H2O <=> Tetrahydrofolate + L-Serine (R00945, EC 2.1.2.1). Catalysed by glycine hydroxymethyltransferase: glyA (QJS52_08675).
- L-Serine => Hydroxypyruvate. L-Serine + Glyoxylate <=> Hydroxypyruvate + Glycine (R00588, EC 2.6.1.45). Catalysed by alanine-glyoxylate transaminase / serine-glyoxylate transaminase / serine-pyruvate transaminase: QJS52_01555.
- 2-Phospho-D-glycerate <=> Phosphoenolpyruvate. 2-Phospho-D-glycerate <=> Phosphoenolpyruvate + H2O (R00658, EC 4.2.1.11). Catalysed by enolase 1/2/3: eno (QJS52_03430).
- Phosphoenolpyruvate => Oxaloacetate. Orthophosphate + Oxaloacetate <=> H2O + Phosphoenolpyruvate + CO2 (R00345, EC 4.1.1.31). Catalysed by phosphoenolpyruvate carboxylase: ppc (QJS52_19400).
- Formylmethanofuran => 5-Formyl-5,6,7,8-tetrahydromethanopterin. Formylmethanofuran + 5,6,7,8-Tetrahydromethanopterin <=> Methanofuran + 5-Formyl-5,6,7,8-tetrahydromethanopterin (R03390, EC 2.3.1.101). Catalysed by formylmethanofuran--tetrahydromethanopterin N-formyltransferase: fhcD (QJS52_02735), fhcD (QJS52_21050).
- 5-Formyl-5,6,7,8-tetrahydromethanopterin <=> 5,10-Methenyltetrahydromethanopterin. 5,10-Methenyltetrahydromethanopterin + H2O <=> 5-Formyl-5,6,7,8-tetrahydromethanopterin + H+ (R03464, EC 3.5.4.27). Catalysed by methenyltetrahydromethanopterin cyclohydrolase: mch (QJS52_03325).
- Acetyl phosphate <=> Acetyl-CoA. Acetyl-CoA + Orthophosphate <=> CoA + Acetyl phosphate (R00230, EC 2.3.1.8). Catalysed by phosphate acetyltransferase: pta (QJS52_19075).
- Acetate <=> Acetyl-CoA. ATP + Acetate + CoA <=> AMP + Diphosphate + Acetyl-CoA (R00235, EC 6.2.1.1). Catalysed by acetyl-CoA synthetase: acs (QJS52_06330).
- L-Serine => 5,10-Methylenetetrahydromethanopterin. L-Serine + 5,6,7,8-Tetrahydromethanopterin <=> 5,10-Methylenetetrahydromethanopterin + Glycine + H2O (R09099, EC 2.1.2.1). Catalysed by glycine hydroxymethyltransferase: glyA.
- 2-Phospho-D-glycerate <=> 3-Phospho-D-glycerate (R01518, EC 5.4.2.12). Catalysed by 2,3-bisphosphoglycerate-independent phosphoglycerate mutase: QJS52_24045, QJS52_24570.
- Formate => CO2. Formate + NAD+ <=> H+ + CO2 + NADH (R00519, EC 1.17.1.9). Catalysed by formate dehydrogenase major subunit: fdhF (QJS52_19950).
- 5,6,7,8-Tetrahydromethanopterin + Formaldehyde => 5,10-Methylenetetrahydromethanopterin. 5,6,7,8-Tetrahydromethanopterin + Formaldehyde <=> 5,10-Methylenetetrahydromethanopterin + H2O (R08058, EC 4.2.1.147). Catalysed by 5,6,7,8-tetrahydromethanopterin hydro-lyase: fae (QJS52_00510), fae (QJS52_13240).
